Pathway: Phenylalanine metabolism - Aerococcus urinae
KEGG pathway aun00360
Organism: Aerococcus urinae (Prokaryotes > Bacteria > Bacilli > Aerococcus)
Derived from the reference map by orthology, which does not show that the pathway is active here.
Only part of this genome's gene assignments is listed here.
Class: Metabolism > Amino acid metabolism

[Reactions]
* 2-(1,2-Epoxy-1,2-dihydrophenyl)acetyl-CoA <=> 2-Oxepin-2(3H)-ylideneacetyl-CoA (R09837, EC 5.3.3.18). Catalysed by 2-(1,2-epoxy-1,2-dihydrophenyl)acetyl-CoA isomerase: AWM73_08285.
* 3-Oxo-5,6-dehydrosuberyl-CoA => 5-Carboxy-2-pentenoyl-CoA. 3-Oxo-5,6-dehydrosuberyl-CoA + CoA <=> 5-Carboxy-2-pentenoyl-CoA + Acetyl-CoA (R09839, EC 2.3.1.223). Catalysed by 2-(1,2-epoxy-1,2-dihydrophenyl)acetyl-CoA isomerase: AWM73_08285.
* (3S)-3-Hydroxyadipyl-CoA => 3-Oxoadipyl-CoA. (3S)-3-Hydroxyadipyl-CoA + NAD+ <=> 3-Oxoadipyl-CoA + NADH + H+ (R06941, EC 1.1.1.157). Catalysed by 3-hydroxybutyryl-CoA dehydrogenase: AWM73_08770.
* 2-Phenylacetamide => Phenylacetic acid. 2-Phenylacetamide + H2O <=> Phenylacetic acid + Ammonia (R02540, EC 3.5.1.4). Catalysed by amidase: AWM73_00930.
